AGORA2 Blastococcus massiliensis AP3: Transport, extracellular
Organism: Blastococcus massiliensis AP3
102 reactions and 79 genes.

1. meso-2,6-Diaminoheptanedioate transport via proton symport, reversible
   meso-2,6-Diaminoheptanedioate [extracellular space] + H+ [extracellular space] <-> meso-2,6-Diaminoheptanedioate [cytosol] + H+ [cytosol]

2. 2-Demethylmenaquinone 8 uptake via ABC transporter
   2-Demethylmenaquinone 8 [extracellular space] + ATP [cytosol] + H2O [cytosol] -> 2-Demethylmenaquinone 8 [cytosol] + ADP [cytosol] + H+ [cytosol] + phosphate [cytosol]

3. 2-Hydroxyphenylacetate transport in via proton symport reversible
   2-Hydroxyphenylacetate [extracellular space] + H+ [extracellular space] <-> 2-Hydroxyphenylacetate [cytosol] + H+ [cytosol]

4. 3-Methyl-2-oxopentanoate transport via proton symport reversible
   3-methyl-2-oxopentanoate [extracellular space] + H+ [extracellular space] <-> 3-methyl-2-oxopentanoate [cytosol] + H+ [cytosol]

5. 4-aminobenzoic acid transport via proton symport
   4-Aminobenzoate [extracellular space] + H+ [extracellular space] -> 4-Aminobenzoate [cytosol] + H+ [cytosol]

6. acetate transporter
   Acetate [extracellular space] <-> Acetate [cytosol]

7. Adenosylcobalamin transport via ABC system
   Adenosylcobalamin [extracellular space] + ATP [cytosol] + H2O [cytosol] -> Adenosylcobalamin [cytosol] + ADP [cytosol] + H+ [cytosol] + phosphate [cytosol]
   Genes: unknown genes and g.208017.CDS.1692
   MetaNetX MNXR79875

8. L-alanyl-L-aspartate transport via ABC system
   L-alanyl-L-aspartate [extracellular space] + ATP [cytosol] + H2O [cytosol] -> ADP [cytosol] + L-alanyl-L-aspartate [cytosol] + H+ [cytosol] + phosphate [cytosol]
   Genes: (g.208017.CDS.1075 or g.208017.CDS.1664 or g.208017.CDS.1094 or g.208017.CDS.3609) or g.208017.CDS.1883 or (g.208017.CDS.1418 or g.208017.CDS.3203 or g.208017.CDS.1346 or g.208017.CDS.1313) or (g.208017.CDS.3297 or g.208017.CDS.920 or g.208017.CDS.3056 or g.208017.CDS.3048 or g.208017.CDS.1364 or g.208017.CDS.3565 or g.208017.CDS.3344 or g.208017.CDS.3184 or g.208017.CDS.1257 or g.208017.CDS.1671)
   MetaNetX MNXR66728

9. L-alanyl-L-glutamine transport via ABC system
   L-alanyl-L-glutamine [extracellular space] + ATP [cytosol] + H2O [cytosol] -> ADP [cytosol] + L-alanyl-L-glutamine [cytosol] + H+ [cytosol] + phosphate [cytosol]
   Genes: (g.208017.CDS.3609 or g.208017.CDS.1094 or g.208017.CDS.1664 or g.208017.CDS.1075) or g.208017.CDS.1883 or (g.208017.CDS.1346 or g.208017.CDS.1313 or g.208017.CDS.3203 or g.208017.CDS.1418) or (g.208017.CDS.920 or g.208017.CDS.3297 or g.208017.CDS.3056 or g.208017.CDS.3048 or g.208017.CDS.1364 or g.208017.CDS.3565 or g.208017.CDS.3344 or g.208017.CDS.3184 or g.208017.CDS.1257 or g.208017.CDS.1671)
   MetaNetX MNXR66733

10. L-alanyl-L-glutamate transport via ABC system
   L-alanyl-L-glutamate [extracellular space] + ATP [cytosol] + H2O [cytosol] -> ADP [cytosol] + L-alanyl-L-glutamate [cytosol] + H+ [cytosol] + phosphate [cytosol]
   Genes: (g.208017.CDS.1664 or g.208017.CDS.1075 or g.208017.CDS.3609 or g.208017.CDS.1094) or g.208017.CDS.1883 or (g.208017.CDS.3203 or g.208017.CDS.1418 or g.208017.CDS.1313 or g.208017.CDS.1346) or (g.208017.CDS.3184 or g.208017.CDS.1671 or g.208017.CDS.1257 or g.208017.CDS.3048 or g.208017.CDS.1364 or g.208017.CDS.3056 or g.208017.CDS.920 or g.208017.CDS.3297 or g.208017.CDS.3344 or g.208017.CDS.3565)
   MetaNetX MNXR27782

11. L-alanylglycine transport via ABC system
   L-alanylglycine [extracellular space] + ATP [cytosol] + H2O [cytosol] -> ADP [cytosol] + L-alanylglycine [cytosol] + H+ [cytosol] + phosphate [cytosol]
   Genes: (g.208017.CDS.1094 or g.208017.CDS.3609 or g.208017.CDS.1075 or g.208017.CDS.1664) or g.208017.CDS.1883 or (g.208017.CDS.1418 or g.208017.CDS.3203 or g.208017.CDS.1313 or g.208017.CDS.1346) or (g.208017.CDS.3565 or g.208017.CDS.3344 or g.208017.CDS.3056 or g.208017.CDS.3297 or g.208017.CDS.920 or g.208017.CDS.1364 or g.208017.CDS.3048 or g.208017.CDS.1257 or g.208017.CDS.1671 or g.208017.CDS.3184)
   MetaNetX MNXR66734

12. L-alanyl-L-histidine transport via ABC system
   L-alanyl-L-histidine [extracellular space] + ATP [cytosol] + H2O [cytosol] -> ADP [cytosol] + L-alanyl-L-histidine [cytosol] + H+ [cytosol] + phosphate [cytosol]
   Genes: (g.208017.CDS.3609 or g.208017.CDS.1094 or g.208017.CDS.1664 or g.208017.CDS.1075) or g.208017.CDS.1883 or (g.208017.CDS.1313 or g.208017.CDS.1346 or g.208017.CDS.1418 or g.208017.CDS.3203) or (g.208017.CDS.1671 or g.208017.CDS.1257 or g.208017.CDS.3184 or g.208017.CDS.3344 or g.208017.CDS.3565 or g.208017.CDS.1364 or g.208017.CDS.3048 or g.208017.CDS.920 or g.208017.CDS.3297 or g.208017.CDS.3056)
   MetaNetX MNXR66735

13. L-alanyl-L-leucine transport via ABC system
   L-alanyl-L-leucine [extracellular space] + ATP [cytosol] + H2O [cytosol] -> ADP [cytosol] + L-alanyl-L-leucine [cytosol] + H+ [cytosol] + phosphate [cytosol]
   Genes: (g.208017.CDS.1094 or g.208017.CDS.3609 or g.208017.CDS.1075 or g.208017.CDS.1664) or g.208017.CDS.1883 or (g.208017.CDS.1418 or g.208017.CDS.3203 or g.208017.CDS.1313 or g.208017.CDS.1346) or (g.208017.CDS.3344 or g.208017.CDS.3565 or g.208017.CDS.3048 or g.208017.CDS.1364 or g.208017.CDS.3056 or g.208017.CDS.920 or g.208017.CDS.3297 or g.208017.CDS.1671 or g.208017.CDS.1257 or g.208017.CDS.3184)
   MetaNetX MNXR66736

14. L-alanyl-L-threonine transport via ABC system
   L-alanyl-L-threonine [extracellular space] + ATP [cytosol] + H2O [cytosol] -> ADP [cytosol] + L-alanyl-L-threonine [cytosol] + H+ [cytosol] + phosphate [cytosol]
   Genes: (g.208017.CDS.1075 or g.208017.CDS.1664 or g.208017.CDS.1094 or g.208017.CDS.3609) or g.208017.CDS.1883 or (g.208017.CDS.1346 or g.208017.CDS.1313 or g.208017.CDS.3203 or g.208017.CDS.1418) or (g.208017.CDS.3184 or g.208017.CDS.1257 or g.208017.CDS.1671 or g.208017.CDS.3297 or g.208017.CDS.920 or g.208017.CDS.3056 or g.208017.CDS.1364 or g.208017.CDS.3048 or g.208017.CDS.3565 or g.208017.CDS.3344)
   MetaNetX MNXR79909

15. Biotin transport via ABC system
   ATP [cytosol] + Biotin [extracellular space] + H2O [cytosol] -> ADP [cytosol] + Biotin [cytosol] + H+ [cytosol] + phosphate [cytosol]
   Genes: g.208017.CDS.69
   MetaNetX MNXR27598

16. Calcium transport via proton antiport, irreversible
   calcium(2+) [extracellular space] + H+ [cytosol] -> calcium(2+) [cytosol] + H+ [extracellular space]
   MetaNetX MNXR1036

17. Cob(1)alamin transport via ABC system, EC 3.6.3.33
   ATP [cytosol] + Cob(I)alamin [extracellular space] + H2O [cytosol] -> ADP [cytosol] + Cob(I)alamin [cytosol] + H+ [cytosol] + phosphate [cytosol]
   Genes: unknown genes and g.208017.CDS.1692 and unknown gene
   MetaNetX MNXR81871

18. Cob(II)alamin transport via ABC system
   ATP [cytosol] + Cob(II)alamin [extracellular space] + H2O [cytosol] -> ADP [cytosol] + Cob(II)alamin [cytosol] + H+ [cytosol] + phosphate [cytosol]
   Genes: unknown gene and g.208017.CDS.1692 and unknown gene
   MetaNetX MNXR79901

19. cadmium transport out via ABC system, EC 3.6.3.3, 3.6.3.46
   ATP [cytosol] + Cadmium [cytosol] + H2O [cytosol] -> ADP [cytosol] + Cadmium [extracellular space] + H+ [cytosol] + phosphate [cytosol]
   Genes: g.208017.CDS.330 or g.208017.CDS.3098 or g.208017.CDS.3386 or g.208017.CDS.3538 or g.208017.CDS.3456 or g.208017.CDS.75
   MetaNetX MNXR19981

20. cadmium transport out via antiport, reversible
   Cadmium [cytosol] + H+ [extracellular space] + potassium [extracellular space] <-> Cadmium [extracellular space] + H+ [cytosol] + potassium [cytosol]
   Genes: g.208017.CDS.80 or g.208017.CDS.486
   MetaNetX MNXR79902

21. potassium transport via uniport reversible (facilitated diffusion)
   potassium [extracellular space] <-> potassium [cytosol]
   MetaNetX MNXR3189

22. potassium proton antiporter irreversible
   H+ [extracellular space] + potassium [cytosol] -> H+ [cytosol] + potassium [extracellular space]
   Genes: g.208017.CDS.3330 or g.208017.CDS.3721

23. Zinc transport out via antiport
   H+ [extracellular space] + potassium [extracellular space] + Zinc [cytosol] <-> H+ [cytosol] + potassium [cytosol] + Zinc [extracellular space]
   Genes: g.208017.CDS.80 or g.208017.CDS.486
   MetaNetX MNXR27629

24. zinc transport via ABC system, EC 3.6.3.5
   ATP [cytosol] + H2O [cytosol] + Zinc [extracellular space] -> ADP [cytosol] + H+ [cytosol] + phosphate [cytosol] + Zinc [cytosol]
   Genes: (g.208017.CDS.2232 or g.208017.CDS.705 or g.208017.CDS.24) and g.208017.CDS.787 and g.208017.CDS.598
   MetaNetX MNXR5385

25. L-cysteinylglycine transport via ABC system
   ATP [cytosol] + L-cysteinylglycine [extracellular space] + H2O [cytosol] -> ADP [cytosol] + L-cysteinylglycine [cytosol] + H+ [cytosol] + phosphate [cytosol]
   Genes: (g.208017.CDS.1075 or g.208017.CDS.1664 or g.208017.CDS.1094 or g.208017.CDS.3609) or g.208017.CDS.1883 or (g.208017.CDS.3203 or g.208017.CDS.1418 or g.208017.CDS.1346 or g.208017.CDS.1313) or (g.208017.CDS.1257 or g.208017.CDS.1671 or g.208017.CDS.3184 or g.208017.CDS.3565 or g.208017.CDS.3344 or g.208017.CDS.3297 or g.208017.CDS.920 or g.208017.CDS.3056 or g.208017.CDS.1364 or g.208017.CDS.3048)
   MetaNetX MNXR1130

26. choline transport via proton symport, reversible
   Choline [extracellular space] + H+ [extracellular space] <-> Choline [cytosol] + H+ [cytosol]
   Genes: g.208017.CDS.2012
   MetaNetX MNXR1146

27. CO2 Transporter via Diffusion
   CO2 [extracellular space] <-> CO2 [cytosol]
   MetaNetX MNXR96810

28. cobalt transport in/out via permease (no H+)
   Co2+ [cytosol] <-> Co2+ [extracellular space]
   Genes: g.208017.CDS.1380
   MetaNetX MNXR82021

29. deoxycytidine transport in via proton symport reversible
   Deoxycytidine [extracellular space] + H+ [extracellular space] <-> Deoxycytidine [cytosol] + H+ [cytosol]
   MetaNetX MNXR1480

30. Dextrin uptake via ABC transporter
   ATP [cytosol] + Dextrin [extracellular space] + H2O [cytosol] -> ADP [cytosol] + Dextrin [cytosol] + H+ [cytosol] + phosphate [cytosol]

31. 2,3-dihydroxicinnamic acid transport in via proton symport reversible
   2,3-dihydroxicinnamic acid [extracellular space] + H+ [extracellular space] <-> 2,3-dihydroxicinnamic acid [cytosol] + H+ [cytosol]

32. 3-(2,3-Dihydroxyphenyl)propanoate transport in via proton symport reversible
   3-(2,3-Dihydroxyphenyl)propanoate [extracellular space] + H+ [extracellular space] <-> 3-(2,3-Dihydroxyphenyl)propanoate [cytosol] + H+ [cytosol]

33. iron (II) transport via ABC system
   ATP [cytosol] + Fe2+ [extracellular space] + H2O [cytosol] -> ADP [cytosol] + Fe2+ [cytosol] + H+ [cytosol] + phosphate [cytosol]
   MetaNetX MNXR2211

34. iron (III) transport via ABC system, EC 3.6.3.30
   ATP [cytosol] + Fe3+ [extracellular space] + H2O [cytosol] -> ADP [cytosol] + Fe3+ [cytosol] + H+ [cytosol] + phosphate [cytosol]
   MetaNetX MNXR2227

35. iron III transport
   Fe3+ [extracellular space] -> Fe3+ [cytosol]
   Genes: unknown gene and g.208017.CDS.694
   MetaNetX MNXR2228

36. Ferrichrome transport via ABC module
   ATP [cytosol] + Ferrichrome [extracellular space] + H2O [cytosol] -> ADP [cytosol] + Ferrichrome [cytosol] + H+ [cytosol] + phosphate [cytosol]
   Genes: g.208017.CDS.338 and g.208017.CDS.125 and unknown gene and g.208017.CDS.745
   MetaNetX MNXR2233

37. iron (III) dicitrate transport via ABC system
   ATP [cytosol] + 2 Citrate [extracellular space] + Fe3+ [extracellular space] + H2O [cytosol] -> ADP [cytosol] + 2 Citrate [cytosol] + Fe3+ [cytosol] + H+ [cytosol] + phosphate [cytosol]
   Genes: g.208017.CDS.1545 or g.208017.CDS.2589
   MetaNetX MNXR2236

38. Folate Transport via Proton Symport
   Folate [extracellular space] + H+ [extracellular space] <-> Folate [cytosol] + H+ [cytosol]
   MetaNetX MNXR99612

39. formate transport in via proton symport
   Formate [extracellular space] + H+ [extracellular space] <-> Formate [cytosol] + H+ [cytosol]
   Genes: g.208017.CDS.1600
   MetaNetX MNXR2278

40. Glycyl-L-asparagine transport via ABC system
   ATP [cytosol] + Glycyl-L-asparagine [extracellular space] + H2O [cytosol] -> ADP [cytosol] + Glycyl-L-asparagine [cytosol] + H+ [cytosol] + phosphate [cytosol]
   Genes: (g.208017.CDS.1664 or g.208017.CDS.1075 or g.208017.CDS.3609 or g.208017.CDS.1094) or g.208017.CDS.1883 or (g.208017.CDS.3203 or g.208017.CDS.1418 or g.208017.CDS.1346 or g.208017.CDS.1313) or (g.208017.CDS.3297 or g.208017.CDS.920 or g.208017.CDS.3056 or g.208017.CDS.1364 or g.208017.CDS.3048 or g.208017.CDS.3565 or g.208017.CDS.3344 or g.208017.CDS.3184 or g.208017.CDS.1257 or g.208017.CDS.1671)
   MetaNetX MNXR66738

41. Glycyl-L-aspartate transport via ABC system
   ATP [cytosol] + Glycyl-L-aspartate [extracellular space] + H2O [cytosol] -> ADP [cytosol] + Glycyl-L-aspartate [cytosol] + H+ [cytosol] + phosphate [cytosol]
   Genes: (g.208017.CDS.3609 or g.208017.CDS.1094 or g.208017.CDS.1664 or g.208017.CDS.1075) or g.208017.CDS.1883 or (g.208017.CDS.1313 or g.208017.CDS.1346 or g.208017.CDS.3203 or g.208017.CDS.1418) or (g.208017.CDS.1364 or g.208017.CDS.3048 or g.208017.CDS.3056 or g.208017.CDS.3297 or g.208017.CDS.920 or g.208017.CDS.3344 or g.208017.CDS.3565 or g.208017.CDS.3184 or g.208017.CDS.1671 or g.208017.CDS.1257)
   MetaNetX MNXR66732

42. Glycine betaine transport via ABC system
   ATP [cytosol] + glycine betaine [extracellular space] + H2O [cytosol] -> ADP [cytosol] + glycine betaine [cytosol] + H+ [cytosol] + phosphate [cytosol]
   Genes: (g.208017.CDS.1522 or g.208017.CDS.2864) or (g.208017.CDS.1261 or g.208017.CDS.2845) or g.208017.CDS.1826
   MetaNetX MNXR2744

43. sn-Glycerol 3-phosphate transport via ABC system, EC 3.6.3.20
   ATP [cytosol] + Glycerol 3-phosphate [extracellular space] + H2O [cytosol] -> ADP [cytosol] + Glycerol 3-phosphate [cytosol] + H+ [cytosol] + phosphate [cytosol]
   Genes: g.208017.CDS.565 or g.208017.CDS.635 or g.208017.CDS.612 or g.208017.CDS.373
   MetaNetX MNXR2750

44. Gly-Cys ABC transporter
   ATP [cytosol] + Gly-Cys [extracellular space] + H2O [cytosol] -> ADP [cytosol] + Gly-Cys [cytosol] + H+ [cytosol] + phosphate [cytosol]
   Genes: (g.208017.CDS.1094 or g.208017.CDS.3609 or g.208017.CDS.1075 or g.208017.CDS.1664) or g.208017.CDS.1883 or (g.208017.CDS.1346 or g.208017.CDS.1313 or g.208017.CDS.1418 or g.208017.CDS.3203) or (g.208017.CDS.3048 or g.208017.CDS.1364 or g.208017.CDS.3297 or g.208017.CDS.920 or g.208017.CDS.3056 or g.208017.CDS.3344 or g.208017.CDS.3565 or g.208017.CDS.3184 or g.208017.CDS.1671 or g.208017.CDS.1257)
   MetaNetX MNXR29608

45. Glycyl-L-glutamine transport via ABC system
   ATP [cytosol] + Glycyl-L-glutamine [extracellular space] + H2O [cytosol] -> ADP [cytosol] + Glycyl-L-glutamine [cytosol] + H+ [cytosol] + phosphate [cytosol]
   Genes: (g.208017.CDS.1664 or g.208017.CDS.1075 or g.208017.CDS.3609 or g.208017.CDS.1094) or g.208017.CDS.1883 or (g.208017.CDS.3203 or g.208017.CDS.1418 or g.208017.CDS.1346 or g.208017.CDS.1313) or (g.208017.CDS.3344 or g.208017.CDS.3565 or g.208017.CDS.3048 or g.208017.CDS.1364 or g.208017.CDS.3056 or g.208017.CDS.920 or g.208017.CDS.3297 or g.208017.CDS.1671 or g.208017.CDS.1257 or g.208017.CDS.3184)
   MetaNetX MNXR66739

46. Glycyl-L-glutamate transport via ABC system
   ATP [cytosol] + Glycyl-L-glutamate [extracellular space] + H2O [cytosol] -> ADP [cytosol] + Glycyl-L-glutamate [cytosol] + H+ [cytosol] + phosphate [cytosol]
   Genes: (g.208017.CDS.3609 or g.208017.CDS.1094 or g.208017.CDS.1664 or g.208017.CDS.1075) or g.208017.CDS.1883 or (g.208017.CDS.1346 or g.208017.CDS.1313 or g.208017.CDS.3203 or g.208017.CDS.1418) or (g.208017.CDS.3184 or g.208017.CDS.1671 or g.208017.CDS.1257 or g.208017.CDS.3048 or g.208017.CDS.1364 or g.208017.CDS.3297 or g.208017.CDS.920 or g.208017.CDS.3056 or g.208017.CDS.3344 or g.208017.CDS.3565)
   MetaNetX MNXR66729

47. Transport of Glycylleucine by the Apical Pept1 Amino Acid Transporters
   Glycylleucine [extracellular space] + H+ [extracellular space] -> Glycylleucine [cytosol] + H+ [cytosol]
   Genes: (g.208017.CDS.1664 or g.208017.CDS.1075 or g.208017.CDS.3609 or g.208017.CDS.1094) or g.208017.CDS.1883 or (g.208017.CDS.3203 or g.208017.CDS.1418 or g.208017.CDS.1313 or g.208017.CDS.1346) or (g.208017.CDS.1671 or g.208017.CDS.1257 or g.208017.CDS.3184 or g.208017.CDS.3344 or g.208017.CDS.3565 or g.208017.CDS.1364 or g.208017.CDS.3048 or g.208017.CDS.3056 or g.208017.CDS.3297 or g.208017.CDS.920)
   MetaNetX MNXR100350

48. Glycyl-L-methionine transport via ABC system
   ATP [cytosol] + Glycyl-L-methionine [extracellular space] + H2O [cytosol] -> ADP [cytosol] + Glycyl-L-methionine [cytosol] + H+ [cytosol] + phosphate [cytosol]
   Genes: (g.208017.CDS.1075 or g.208017.CDS.1664 or g.208017.CDS.1094 or g.208017.CDS.3609) or g.208017.CDS.1883 or (g.208017.CDS.1313 or g.208017.CDS.1346 or g.208017.CDS.3203 or g.208017.CDS.1418) or (g.208017.CDS.3048 or g.208017.CDS.1364 or g.208017.CDS.3056 or g.208017.CDS.3297 or g.208017.CDS.920 or g.208017.CDS.3344 or g.208017.CDS.3565 or g.208017.CDS.3184 or g.208017.CDS.1671 or g.208017.CDS.1257)
   MetaNetX MNXR66730

49. Glycyl-L-phenylalanine transport via ABC system
   ATP [cytosol] + Glycylphenylalanine [extracellular space] + H2O [cytosol] -> ADP [cytosol] + Glycylphenylalanine [cytosol] + H+ [cytosol] + phosphate [cytosol]
   Genes: (g.208017.CDS.1664 or g.208017.CDS.1075 or g.208017.CDS.3609 or g.208017.CDS.1094) or g.208017.CDS.1883 or (g.208017.CDS.1418 or g.208017.CDS.3203 or g.208017.CDS.1346 or g.208017.CDS.1313) or (g.208017.CDS.3184 or g.208017.CDS.1257 or g.208017.CDS.1671 or g.208017.CDS.920 or g.208017.CDS.3297 or g.208017.CDS.3056 or g.208017.CDS.3048 or g.208017.CDS.1364 or g.208017.CDS.3565 or g.208017.CDS.3344)
   MetaNetX MNXR29610

50. Glycyl-L-proline transport via ABC system
   ATP [cytosol] + Glycylproline [extracellular space] + H2O [cytosol] -> ADP [cytosol] + Glycylproline [cytosol] + H+ [cytosol] + phosphate [cytosol]
   Genes: (g.208017.CDS.3609 or g.208017.CDS.1094 or g.208017.CDS.1664 or g.208017.CDS.1075) or g.208017.CDS.1883 or (g.208017.CDS.1313 or g.208017.CDS.1346 or g.208017.CDS.1418 or g.208017.CDS.3203) or (g.208017.CDS.3056 or g.208017.CDS.920 or g.208017.CDS.3297 or g.208017.CDS.1364 or g.208017.CDS.3048 or g.208017.CDS.3565 or g.208017.CDS.3344 or g.208017.CDS.3184 or g.208017.CDS.1257 or g.208017.CDS.1671)
   MetaNetX MNXR27780

51. Glycyl-L-tyrosine transport via ABC system
   ATP [cytosol] + Glycyl-L-tyrosine [extracellular space] + H2O [cytosol] -> ADP [cytosol] + Glycyl-L-tyrosine [cytosol] + H+ [cytosol] + phosphate [cytosol]
   Genes: (g.208017.CDS.1664 or g.208017.CDS.1075 or g.208017.CDS.3609 or g.208017.CDS.1094) or g.208017.CDS.1883 or (g.208017.CDS.1346 or g.208017.CDS.1313 or g.208017.CDS.1418 or g.208017.CDS.3203) or (g.208017.CDS.3344 or g.208017.CDS.3565 or g.208017.CDS.3048 or g.208017.CDS.1364 or g.208017.CDS.3056 or g.208017.CDS.3297 or g.208017.CDS.920 or g.208017.CDS.1671 or g.208017.CDS.1257 or g.208017.CDS.3184)
   MetaNetX MNXR29611

52. guanine transport in via proton symport
   Guanine [extracellular space] + H+ [extracellular space] -> Guanine [cytosol] + H+ [cytosol]

53. H2O Transport via Diffusion
   H2O [extracellular space] <-> H2O [cytosol]
   MetaNetX MNXR98641

54. Heme transport via ABC system, EC 3.6.3.41
   ATP [cytosol] + H2O [cytosol] + Protoheme [extracellular space] -> ADP [cytosol] + H+ [cytosol] + Protoheme [cytosol] + phosphate [cytosol]
   MetaNetX MNXR76153

55. Mercury (Hg+2) ABC transporter
   ATP [cytosol] + H2O [cytosol] + Hg2+ [cytosol] -> ADP [cytosol] + H+ [cytosol] + Hg2+ [extracellular space] + phosphate [cytosol]
   Genes: g.208017.CDS.330 or g.208017.CDS.3098 or g.208017.CDS.3386 or g.208017.CDS.3538 or g.208017.CDS.3456 or g.208017.CDS.75
   MetaNetX MNXR2956

56. Hypoxanthine transport irreversible
   Hypoxanthine [extracellular space] -> Hypoxanthine [cytosol]
   Genes: g.208017.CDS.1543

57. L-isoleucine transport via ABC system
   ATP [cytosol] + H2O [cytosol] + L-isoleucine [extracellular space] -> ADP [cytosol] + H+ [cytosol] + L-isoleucine [cytosol] + phosphate [cytosol]
   Genes: g.208017.CDS.218 or g.208017.CDS.890 or g.208017.CDS.697 or g.208017.CDS.640 or g.208017.CDS.957
   MetaNetX MNXR3094

58. Indole-3-pyruvate decarboxylase, EC 4.1.1.43, 4.1.1.74
   H+ + Indolepyruvate <-> CO2 + indol-3-ylacetaldehyde  (cytosol)
   Genes: g.208017.CDS.698
   MetaNetX MNXR3106

59. L-leucine transport via ABC system
   ATP [cytosol] + H2O [cytosol] + L-leucine [extracellular space] -> ADP [cytosol] + H+ [cytosol] + L-leucine [cytosol] + phosphate [cytosol]
   Genes: g.208017.CDS.218 or g.208017.CDS.890 or g.208017.CDS.697 or g.208017.CDS.640 or g.208017.CDS.957
   MetaNetX MNXR3222

60. L-kynurenine transport in via proton symport reversible
   L-kynurenine [extracellular space] + H+ [extracellular space] <-> L-kynurenine [cytosol] + H+ [cytosol]

61. L-Lactate Reversible Transport via Proton Symport
   H+ [extracellular space] + L-lactate [extracellular space] <-> H+ [cytosol] + L-lactate [cytosol]
   MetaNetX MNXR101277

62. maltohexaose transport via ABC system
   ATP [cytosol] + H2O [cytosol] + Maltohexaose [extracellular space] -> ADP [cytosol] + H+ [cytosol] + Maltohexaose [cytosol] + phosphate [cytosol]
   Genes: g.208017.CDS.413 or g.208017.CDS.808 or g.208017.CDS.55
   MetaNetX MNXR55687

63. Maltotriose transport via ABC system, EC 3.6.3
   ATP [cytosol] + H2O [cytosol] + maltotriose [extracellular space] -> ADP [cytosol] + H+ [cytosol] + maltotriose [cytosol] + phosphate [cytosol]
   Genes: g.208017.CDS.55 and unknown gene and g.208017.CDS.808 and g.208017.CDS.413
   MetaNetX MNXR55689

64. maltose transport via ABC system, EC 3.6.3.19
   ATP [cytosol] + H2O [cytosol] + Maltose [extracellular space] -> ADP [cytosol] + H+ [cytosol] + Maltose [cytosol] + phosphate [cytosol]
   Genes: g.208017.CDS.55 or (unknown gene and g.208017.CDS.808 and g.208017.CDS.413)
   MetaNetX MNXR3403

65. L-methionyl-L-alanine transport via ABC system
   ATP [cytosol] + H2O [cytosol] + L-methionyl-L-alanine [extracellular space] -> ADP [cytosol] + H+ [cytosol] + L-methionyl-L-alanine [cytosol] + phosphate [cytosol]
   Genes: (g.208017.CDS.3609 or g.208017.CDS.1094 or g.208017.CDS.1664 or g.208017.CDS.1075) or g.208017.CDS.1883 or (g.208017.CDS.1313 or g.208017.CDS.1346 or g.208017.CDS.1418 or g.208017.CDS.3203) or (g.208017.CDS.1671 or g.208017.CDS.1257 or g.208017.CDS.3184 or g.208017.CDS.3344 or g.208017.CDS.3565 or g.208017.CDS.3048 or g.208017.CDS.1364 or g.208017.CDS.920 or g.208017.CDS.3297 or g.208017.CDS.3056)
   MetaNetX MNXR79907

66. D-methionine transport via ABC system
   ATP [cytosol] + H2O [cytosol] + D-Methionine [extracellular space] -> ADP [cytosol] + H+ [cytosol] + D-Methionine [cytosol] + phosphate [cytosol]
   Genes: g.208017.CDS.1459 and g.208017.CDS.1508 and unknown gene
   MetaNetX MNXR3489

67. L-methionine S-oxide transport via ABC system
   ATP [cytosol] + H2O [cytosol] + L-Methionine Sulfoxide [extracellular space] -> ADP [cytosol] + H+ [cytosol] + L-Methionine Sulfoxide [cytosol] + phosphate [cytosol]
   Genes: unknown gene and g.208017.CDS.1459 and g.208017.CDS.1508
   MetaNetX MNXR3496

68. L-methionine R-oxide transport via ABC system
   ATP [cytosol] + H2O [cytosol] + L-methionine-R-sulfoxide [extracellular space] -> ADP [cytosol] + H+ [cytosol] + L-methionine-R-sulfoxide [cytosol] + phosphate [cytosol]
   Genes: g.208017.CDS.1508 and g.208017.CDS.1459 and unknown gene
   MetaNetX MNXR27805

69. L-methionine transport via ABC system
   ATP [cytosol] + H2O [cytosol] + L-methionine [extracellular space] -> ADP [cytosol] + H+ [cytosol] + L-methionine [cytosol] + phosphate [cytosol]
   Genes: g.208017.CDS.1459 and g.208017.CDS.1508 and unknown gene
   MetaNetX MNXR3503

70. Menaquinone Secretion/ Uptake (Menaquinone 8)
   Menaquinone 8 [cytosol] <-> Menaquinone 8 [extracellular space]

71. manganese transport in via proton symport
   H+ [extracellular space] + Mn2+ [extracellular space] -> H+ [cytosol] + Mn2+ [cytosol]
   Genes: g.208017.CDS.2820
   MetaNetX MNXR69476

72. Nicotinic acid transport by proton symport reversible
   H+ [cytosol] + Nicotinate [cytosol] <-> H+ [extracellular space] + Nicotinate [extracellular space]

73. Sodium Proton Antiporter (H:Na Is 1:1)
   H+ [extracellular space] + Sodium [cytosol] <-> H+ [cytosol] + Sodium [extracellular space]
   Genes: g.208017.CDS.2539 or g.208017.CDS.2748
   MetaNetX MNXR101803

74. Transport of Ammonium ion, EC 3.2.1.18
   Ammonium [extracellular space] <-> Ammonium [cytosol]
   MetaNetX MNXR82602

75. nitrite transport in via proton symport, reversible
   H+ [extracellular space] + Nitrite [extracellular space] <-> H+ [cytosol] + Nitrite [cytosol]
   Genes: g.208017.CDS.388 or g.208017.CDS.837
   MetaNetX MNXR101984

76. nitrate transport in via proton symport
   H+ [extracellular space] + Nitrate [extracellular space] -> H+ [cytosol] + Nitrate [cytosol]
   Genes: g.208017.CDS.388 or g.208017.CDS.837
   MetaNetX MNXR3846

77. O2 Transport (Diffusion)
   O2 [extracellular space] <-> O2 [cytosol]
   MetaNetX MNXR102090

78. Fatty Acid Transport via Diffusion
   octadecanoate (n-C18:0) [extracellular space] <-> octadecanoate (n-C18:0) [cytosol]
   MetaNetX MNXR3942

79. Oxalate secretion by diffusion
   oxalate(2-) [cytosol] -> oxalate(2-) [extracellular space]

80. Lead (Pb+2) ABC transporter
   ATP [cytosol] + H2O [cytosol] + Lead [cytosol] -> ADP [cytosol] + H+ [cytosol] + Lead [extracellular space] + phosphate [cytosol]
   Genes: g.208017.CDS.75 or g.208017.CDS.3456 or g.208017.CDS.3538 or g.208017.CDS.3386 or g.208017.CDS.3098 or g.208017.CDS.330
   MetaNetX MNXR94339

81. L-phenylalanine reversible transport via proton symport
   H+ [extracellular space] + L-phenylalanine [extracellular space] <-> H+ [cytosol] + L-phenylalanine [cytosol]
   MetaNetX MNXR29122

82. phosphate transport via ABC system, EC 3.6.3.27
   ATP [cytosol] + H2O [cytosol] + phosphate [extracellular space] -> ADP [cytosol] + H+ [cytosol] + 2 phosphate [cytosol]
   Genes: g.208017.CDS.2032 and g.208017.CDS.2009 and g.208017.CDS.2584 and g.208017.CDS.2840
   MetaNetX MNXR4293

83. L-proline transport via ABC system
   ATP [cytosol] + H2O [cytosol] + L-proline [extracellular space] -> ADP [cytosol] + H+ [cytosol] + phosphate [cytosol] + L-proline [cytosol]
   Genes: (g.208017.CDS.2864 or g.208017.CDS.1522) or (g.208017.CDS.1261 or g.208017.CDS.2845)
   MetaNetX MNXR4453

84. Pyridoxamine transport via ECF transporter
   ATP [cytosol] + H2O [cytosol] + Pyridoxamine [extracellular space] -> ADP [cytosol] + H+ [cytosol] + phosphate [cytosol] + Pyridoxamine [cytosol]

85. Pyridoxine transport via ECF transporter
   ATP [cytosol] + H2O [cytosol] + Pyridoxine [extracellular space] -> ADP [cytosol] + H+ [cytosol] + phosphate [cytosol] + Pyridoxine [cytosol]

86. Pyridoxal transport via ECF transporter
   ATP [cytosol] + H2O [cytosol] + Pyridoxal [extracellular space] -> ADP [cytosol] + H+ [cytosol] + phosphate [cytosol] + Pyridoxal [cytosol]

87. Ubiquinone-8 uptake via ABC transporter
   ATP [cytosol] + H2O [cytosol] + Ubiquinone-8 [extracellular space] -> ADP [cytosol] + H+ [cytosol] + phosphate [cytosol] + Ubiquinone-8 [cytosol]

88. Siroheme transport via ABC system
   ATP [cytosol] + H2O [cytosol] + Siroheme [extracellular space] -> ADP [cytosol] + H+ [cytosol] + phosphate [cytosol] + Siroheme [cytosol]

89. sulfate transport in via proton symport
   H+ [extracellular space] + sulfate [extracellular space] <-> H+ [cytosol] + sulfate [cytosol]
   Genes: g.208017.CDS.2935
   MetaNetX MNXR4870

90. spermidine transport via ABC system, EC 3.6.3.31
   ATP [cytosol] + H2O [cytosol] + Spermidine [extracellular space] -> ADP [cytosol] + H+ [cytosol] + phosphate [cytosol] + Spermidine [cytosol]
   MetaNetX MNXR29075

91. succinate transport via proton symport
   H+ [extracellular space] + Succinate [extracellular space] <-> H+ [cytosol] + Succinate [cytosol]
   MetaNetX MNXR4949

92. sulfate transport via ABC system, EC 3.6.3.25
   ATP [cytosol] + H2O [cytosol] + sulfate [extracellular space] -> ADP [cytosol] + H+ [cytosol] + phosphate [cytosol] + sulfate [cytosol]
   Genes: g.208017.CDS.116
   MetaNetX MNXR4968

93. thiamine transport via ABC system
   ATP [cytosol] + H2O [cytosol] + Thiamin [extracellular space] -> ADP [cytosol] + H+ [cytosol] + phosphate [cytosol] + Thiamin [cytosol]
   MetaNetX MNXR5051

94. Tryptamine transport out via proton symport
   H+ [cytosol] + Tryptamine [cytosol] -> H+ [extracellular space] + Tryptamine [extracellular space]

95. uracil transport in via proton symport
   H+ [extracellular space] + uracil [extracellular space] -> H+ [cytosol] + uracil [cytosol]
   Genes: g.208017.CDS.2618

96. L-valine transport via ABC system
   ATP [cytosol] + H2O [cytosol] + L-valine [extracellular space] -> ADP [cytosol] + H+ [cytosol] + phosphate [cytosol] + L-valine [cytosol]
   Genes: g.208017.CDS.218 or g.208017.CDS.890 or g.208017.CDS.697 or g.208017.CDS.640 or g.208017.CDS.957
   MetaNetX MNXR5322

97. Y+Lat2 Utilized Transport
   L-arginine [extracellular space] + Ornithine [cytosol] <-> L-arginine [cytosol] + Ornithine [extracellular space]
   Genes: g.208017.CDS.3076
   MetaNetX MNXR30738

98. Major Facilitator(MFS) TCDB:2.A.1.14.6
   Chloride [extracellular space] <-> Chloride [cytosol]
   MetaNetX MNXR1218

99. Copper transport via ABC system, EC 3.6.3.4
   ATP [cytosol] + Cu2+ [extracellular space] + H2O [cytosol] -> ADP [cytosol] + Cu2+ [cytosol] + H+ [cytosol] + phosphate [cytosol]
   Genes: g.208017.CDS.75 or g.208017.CDS.3456 or g.208017.CDS.3538 or g.208017.CDS.3386 or g.208017.CDS.3098 or g.208017.CDS.330
   MetaNetX MNXR19990

100. Copper export via ATPase, EC 3.6.3, 3.6.3.4
   ATP [cytosol] + Cu2+ [cytosol] + H2O [cytosol] -> ADP [cytosol] + Cu2+ [extracellular space] + H+ [cytosol] + phosphate [cytosol]
   Genes: g.208017.CDS.3386 or g.208017.CDS.3538 or g.208017.CDS.330 or g.208017.CDS.3098 or g.208017.CDS.75 or g.208017.CDS.3456
   MetaNetX MNXR19990

101. magnesium transport via ABC system, EC 3.6.3.2
   ATP [cytosol] + H2O [cytosol] + magnesium [extracellular space] -> ADP [cytosol] + H+ [cytosol] + magnesium [cytosol] + phosphate [cytosol]
   MetaNetX MNXR3513

102. magnesium transport in/out via permease (no H+)
   magnesium [cytosol] <-> magnesium [extracellular space]
   Genes: g.208017.CDS.1380
   MetaNetX MNXR3516

Genes: g.208017.CDS.1692, g.208017.CDS.1075, g.208017.CDS.1664, g.208017.CDS.1094, g.208017.CDS.3609, g.208017.CDS.1883, g.208017.CDS.1418, g.208017.CDS.3203, g.208017.CDS.1346, g.208017.CDS.1313, g.208017.CDS.3297, g.208017.CDS.920, g.208017.CDS.3056, g.208017.CDS.3048, g.208017.CDS.1364, g.208017.CDS.3565, g.208017.CDS.3344, g.208017.CDS.3184, g.208017.CDS.1257, g.208017.CDS.1671, g.208017.CDS.69, g.208017.CDS.330, g.208017.CDS.3098, g.208017.CDS.3386, g.208017.CDS.3538, g.208017.CDS.3456, g.208017.CDS.75, g.208017.CDS.80, g.208017.CDS.486, g.208017.CDS.2012, g.208017.CDS.1380, g.208017.CDS.694, g.208017.CDS.338, g.208017.CDS.125, g.208017.CDS.745, g.208017.CDS.1545, g.208017.CDS.2589, g.208017.CDS.1600, g.208017.CDS.1522, g.208017.CDS.2864, g.208017.CDS.1261, g.208017.CDS.2845, g.208017.CDS.1826, g.208017.CDS.565, g.208017.CDS.635, g.208017.CDS.612, g.208017.CDS.373, g.208017.CDS.1543, g.208017.CDS.218, g.208017.CDS.890, g.208017.CDS.697, g.208017.CDS.640, g.208017.CDS.957, g.208017.CDS.698, g.208017.CDS.3330, g.208017.CDS.3721, g.208017.CDS.413, g.208017.CDS.808, g.208017.CDS.55, g.208017.CDS.1459, g.208017.CDS.1508, g.208017.CDS.2820, g.208017.CDS.2539, g.208017.CDS.2748, g.208017.CDS.388, g.208017.CDS.837, g.208017.CDS.2032, g.208017.CDS.2009, g.208017.CDS.2584, g.208017.CDS.2840, g.208017.CDS.2935, g.208017.CDS.116, g.208017.CDS.2618, g.208017.CDS.2232, g.208017.CDS.705, g.208017.CDS.24, g.208017.CDS.787, g.208017.CDS.598, g.208017.CDS.3076